Phosphatidylethanolamine biosynthesis in Thalassotalea agarivorans

Class: Phospholipid metabolism. Proteins placed by automatic annotation (unreviewed entries).

Sub-pathway: phosphatidylethanolamine from CDP-diacylglycerol
Step 2 of 2: phosphatidylserine decarboxylase (EC 4.1.1.65). Genes: psd (SAMN05660429_02887, A0A1I0HPK0)
  a 1,2-diacyl-sn-glycero-3-phospho-L-serine + H(+) = a 1,2-diacyl-sn-glycero-3-phosphoethanolamine + CO2 [RHEA:20828]
